Fatty acid biosynthesis - Peribacillus asahii
KEGG pathway pasa00061
Organism: Peribacillus asahii (Prokaryotes > Bacteria > Bacilli > Peribacillus)
The steps and any description are KEGG's general ones. This genome's genes are matched to them by orthology.
Class: Metabolism > Lipid metabolism

## Fatty acid biosynthesis, elongation (module M00083, complete in this genome)
Step 1: Acetyl-[acyl-carrier protein] + Malonyl-[acyl-carrier protein] => Acetoacetyl-[acp]. Acetyl-[acyl-carrier protein] + Malonyl-[acyl-carrier protein] <=> Acetoacetyl-[acp] + CO2 + Acyl-carrier protein (R04355, EC 2.3.1.179). Catalysed by 3-oxoacyl-[acyl-carrier-protein] synthase II: fabF (BAOM_1146).
Step 2: Acetoacetyl-[acp] <=> (3R)-3-Hydroxybutanoyl-[acyl-carrier protein]. (3R)-3-Hydroxybutanoyl-[acyl-carrier protein] + NADP+ <=> Acetoacetyl-[acp] + NADPH + H+ (R04533, EC 1.1.1.100). Catalysed by 3-oxoacyl-[acyl-carrier protein] reductase: fabG (BAOM_0809), fabG (BAOM_1298), fabG (BAOM_1462), fabG (BAOM_1620), fabG (BAOM_1730), fabG (BAOM_1758), fabG (BAOM_2198), fabG (BAOM_3433).
Step 3: (3R)-3-Hydroxybutanoyl-[acyl-carrier protein] <=> But-2-enoyl-[acyl-carrier protein]. (3R)-3-Hydroxybutanoyl-[acyl-carrier protein] <=> But-2-enoyl-[acyl-carrier protein] + H2O (R04428, EC 4.2.1.59). Catalysed by 3-hydroxyacyl-[acyl-carrier-protein] dehydratase: fabZ (BAOM_4837).
Step 4: But-2-enoyl-[acyl-carrier protein] <=> Butyryl-[acp]. Butyryl-[acp] + NAD+ <=> But-2-enoyl-[acyl-carrier protein] + NADH + H+ (R04429, EC 1.3.1.9). Catalysed by enoyl-[acyl-carrier protein] reductase I: fabI (BAOM_1173). Alternatively: Butyryl-[acp] + NADP+ <=> But-2-enoyl-[acyl-carrier protein] + NADPH + H+ (R04430, EC 1.3.1.10, 1.3.1.104). Catalysed by enoyl-[acyl-carrier protein] reductase I: fabI; enoyl-[acyl-carrier protein] reductase III: fabL (BAOM_0748).
Step 5: Butyryl-[acp] + Malonyl-[acyl-carrier protein] => 3-Oxohexanoyl-[acp]. Butyryl-[acp] + Malonyl-[acyl-carrier protein] <=> 3-Oxohexanoyl-[acp] + CO2 + Acyl-carrier protein (R04952, EC 2.3.1.179). Catalysed by 3-oxoacyl-[acyl-carrier-protein] synthase II: fabF.
Step 6: 3-Oxohexanoyl-[acp] <=> (3R)-3-Hydroxyhexanoyl-[acyl-carrier protein]. (3R)-3-Hydroxyhexanoyl-[acyl-carrier protein] + NADP+ <=> 3-Oxohexanoyl-[acp] + NADPH + H+ (R04953, EC 1.1.1.100). Catalysed by 3-oxoacyl-[acyl-carrier protein] reductase: fabG.
Step 7: (3R)-3-Hydroxyhexanoyl-[acyl-carrier protein] <=> trans-Hex-2-enoyl-[acp]. (3R)-3-Hydroxyhexanoyl-[acyl-carrier protein] <=> trans-Hex-2-enoyl-[acp] + H2O (R04954, EC 4.2.1.59). Catalysed by 3-hydroxyacyl-[acyl-carrier-protein] dehydratase: fabZ.
Step 8: trans-Hex-2-enoyl-[acp] <=> Hexanoyl-[acp]. Hexanoyl-[acp] + NAD+ <=> trans-Hex-2-enoyl-[acp] + NADH + H+ (R04955, EC 1.3.1.9). Catalysed by enoyl-[acyl-carrier protein] reductase I: fabI. Alternatively: Hexanoyl-[acp] + NADP+ <=> trans-Hex-2-enoyl-[acp] + NADPH + H+ (R04956, EC 1.3.1.10, 1.3.1.104). Catalysed by enoyl-[acyl-carrier protein] reductase I: fabI; enoyl-[acyl-carrier protein] reductase III: fabL.
Step 9: Hexanoyl-[acp] + Malonyl-[acyl-carrier protein] => 3-Oxooctanoyl-[acp]. Hexanoyl-[acp] + Malonyl-[acyl-carrier protein] <=> 3-Oxooctanoyl-[acp] + CO2 + Acyl-carrier protein (R04957, EC 2.3.1.179). Catalysed by 3-oxoacyl-[acyl-carrier-protein] synthase II: fabF.
Step 10: 3-Oxooctanoyl-[acp] <=> (3R)-3-Hydroxyoctanoyl-[acyl-carrier protein]. (3R)-3-Hydroxyoctanoyl-[acyl-carrier protein] + NADP+ <=> 3-Oxooctanoyl-[acp] + NADPH + H+ (R04536, EC 1.1.1.100). Catalysed by 3-oxoacyl-[acyl-carrier protein] reductase: fabG.
Step 11: (3R)-3-Hydroxyoctanoyl-[acyl-carrier protein] <=> trans-Oct-2-enoyl-[acp]. (3R)-3-Hydroxyoctanoyl-[acyl-carrier protein] <=> trans-Oct-2-enoyl-[acp] + H2O (R04537, EC 4.2.1.59). Catalysed by 3-hydroxyacyl-[acyl-carrier-protein] dehydratase: fabZ.
Step 12: trans-Oct-2-enoyl-[acp] <=> Octanoyl-[acp]. Octanoyl-[acp] + NAD+ <=> trans-Oct-2-enoyl-[acp] + NADH + H+ (R04958, EC 1.3.1.9). Catalysed by enoyl-[acyl-carrier protein] reductase I: fabI. Alternatively: Octanoyl-[acp] + NADP+ <=> trans-Oct-2-enoyl-[acp] + NADPH + H+ (R04959, EC 1.3.1.10, 1.3.1.104). Catalysed by enoyl-[acyl-carrier protein] reductase I: fabI; enoyl-[acyl-carrier protein] reductase III: fabL.
Step 13: Octanoyl-[acp] + Malonyl-[acyl-carrier protein] => 3-Oxodecanoyl-[acp]. Octanoyl-[acp] + Malonyl-[acyl-carrier protein] <=> 3-Oxodecanoyl-[acp] + CO2 + Acyl-carrier protein (R04960, EC 2.3.1.179). Catalysed by 3-oxoacyl-[acyl-carrier-protein] synthase II: fabF.
Step 14: 3-Oxodecanoyl-[acp] <=> (3R)-3-Hydroxydecanoyl-[acyl-carrier protein]. (3R)-3-Hydroxydecanoyl-[acyl-carrier protein] + NADP+ <=> 3-Oxodecanoyl-[acp] + NADPH (R04534, EC 1.1.1.100). Catalysed by 3-oxoacyl-[acyl-carrier protein] reductase: fabG.
Step 15: (3R)-3-Hydroxydecanoyl-[acyl-carrier protein] <=> trans-Dec-2-enoyl-[acp]. (3R)-3-Hydroxydecanoyl-[acyl-carrier protein] <=> trans-Dec-2-enoyl-[acp] + H2O (R04535, EC 4.2.1.59). Catalysed by 3-hydroxyacyl-[acyl-carrier-protein] dehydratase: fabZ.
Step 16: trans-Dec-2-enoyl-[acp] <=> Decanoyl-[acp]. Decanoyl-[acp] + NAD+ <=> trans-Dec-2-enoyl-[acp] + NADH + H+ (R04961, EC 1.3.1.9). Catalysed by enoyl-[acyl-carrier protein] reductase I: fabI. Alternatively: Decanoyl-[acp] + NADP+ <=> trans-Dec-2-enoyl-[acp] + NADPH + H+ (R04962, EC 1.3.1.10, 1.3.1.104). Catalysed by enoyl-[acyl-carrier protein] reductase I: fabI; enoyl-[acyl-carrier protein] reductase III: fabL.
Step 17: Decanoyl-[acp] + Malonyl-[acyl-carrier protein] => 3-Oxododecanoyl-[acp]. Decanoyl-[acp] + Malonyl-[acyl-carrier protein] <=> 3-Oxododecanoyl-[acp] + CO2 + Acyl-carrier protein (R04963, EC 2.3.1.179). Catalysed by 3-oxoacyl-[acyl-carrier-protein] synthase II: fabF.
Step 18: 3-Oxododecanoyl-[acp] <=> (3R)-3-Hydroxydodecanoyl-[acyl-carrier protein]. (3R)-3-Hydroxydodecanoyl-[acyl-carrier protein] + NADP+ <=> 3-Oxododecanoyl-[acp] + NADPH + H+ (R04964, EC 1.1.1.100). Catalysed by 3-oxoacyl-[acyl-carrier protein] reductase: fabG.
Step 19: (3R)-3-Hydroxydodecanoyl-[acyl-carrier protein] <=> trans-Dodec-2-enoyl-[acp]. (3R)-3-Hydroxydodecanoyl-[acyl-carrier protein] <=> trans-Dodec-2-enoyl-[acp] + H2O (R04965, EC 4.2.1.59). Catalysed by 3-hydroxyacyl-[acyl-carrier-protein] dehydratase: fabZ.
Step 20: trans-Dodec-2-enoyl-[acp] <=> Dodecanoyl-[acyl-carrier protein]. Dodecanoyl-[acyl-carrier protein] + NAD+ <=> trans-Dodec-2-enoyl-[acp] + NADH + H+ (R04724, EC 1.3.1.9). Catalysed by enoyl-[acyl-carrier protein] reductase I: fabI. Alternatively: Dodecanoyl-[acyl-carrier protein] + NADP+ <=> trans-Dodec-2-enoyl-[acp] + NADPH + H+ (R04725, EC 1.3.1.10, 1.3.1.104). Catalysed by enoyl-[acyl-carrier protein] reductase I: fabI; enoyl-[acyl-carrier protein] reductase III: fabL.
Step 21: Dodecanoyl-[acyl-carrier protein] + Malonyl-[acyl-carrier protein] => 3-Oxotetradecanoyl-[acp]. Dodecanoyl-[acyl-carrier protein] + Malonyl-[acyl-carrier protein] <=> 3-Oxotetradecanoyl-[acp] + CO2 + Acyl-carrier protein (R04726, EC 2.3.1.179). Catalysed by 3-oxoacyl-[acyl-carrier-protein] synthase II: fabF.
Step 22: 3-Oxotetradecanoyl-[acp] <=> (3R)-3-Hydroxytetradecanoyl-[acyl-carrier protein]. (3R)-3-Hydroxytetradecanoyl-[acyl-carrier protein] + NADP+ <=> 3-Oxotetradecanoyl-[acp] + NADPH + H+ (R04566, EC 1.1.1.100). Catalysed by 3-oxoacyl-[acyl-carrier protein] reductase: fabG.
Step 23: (3R)-3-Hydroxytetradecanoyl-[acyl-carrier protein] <=> trans-Tetradec-2-enoyl-[acp]. (3R)-3-Hydroxytetradecanoyl-[acyl-carrier protein] <=> trans-Tetradec-2-enoyl-[acp] + H2O (R04568, EC 4.2.1.59). Catalysed by 3-hydroxyacyl-[acyl-carrier-protein] dehydratase: fabZ.
Step 24: trans-Tetradec-2-enoyl-[acp] <=> Tetradecanoyl-[acp]. Tetradecanoyl-[acp] + NAD+ <=> trans-Tetradec-2-enoyl-[acp] + NADH + H+ (R04966, EC 1.3.1.9). Catalysed by enoyl-[acyl-carrier protein] reductase I: fabI. Alternatively: Tetradecanoyl-[acp] + NADP+ <=> trans-Tetradec-2-enoyl-[acp] + NADPH + H+ (R04967, EC 1.3.1.10, 1.3.1.104). Catalysed by enoyl-[acyl-carrier protein] reductase I: fabI; enoyl-[acyl-carrier protein] reductase III: fabL.
Step 25: Tetradecanoyl-[acp] + Malonyl-[acyl-carrier protein] => 3-Oxohexadecanoyl-[acp]. Tetradecanoyl-[acp] + Malonyl-[acyl-carrier protein] <=> 3-Oxohexadecanoyl-[acp] + CO2 + Acyl-carrier protein (R04968, EC 2.3.1.179). Catalysed by 3-oxoacyl-[acyl-carrier-protein] synthase II: fabF.
Step 26: 3-Oxohexadecanoyl-[acp] <=> (3R)-3-Hydroxypalmitoyl-[acyl-carrier protein]. (3R)-3-Hydroxypalmitoyl-[acyl-carrier protein] + NADP+ <=> 3-Oxohexadecanoyl-[acp] + NADPH + H+ (R04543, EC 1.1.1.100). Catalysed by 3-oxoacyl-[acyl-carrier protein] reductase: fabG.
Step 27: (3R)-3-Hydroxypalmitoyl-[acyl-carrier protein] <=> trans-Hexadec-2-enoyl-[acp]. (3R)-3-Hydroxypalmitoyl-[acyl-carrier protein] <=> trans-Hexadec-2-enoyl-[acp] + H2O (R04544, EC 4.2.1.59). Catalysed by 3-hydroxyacyl-[acyl-carrier-protein] dehydratase: fabZ.
Step 28: trans-Hexadec-2-enoyl-[acp] <=> Hexadecanoyl-[acp]. Hexadecanoyl-[acp] + NAD+ <=> trans-Hexadec-2-enoyl-[acp] + NADH + H+ (R04969, EC 1.3.1.9). Catalysed by enoyl-[acyl-carrier protein] reductase I: fabI. Alternatively: Hexadecanoyl-[acp] + NADP+ <=> trans-Hexadec-2-enoyl-[acp] + NADPH + H+ (R04970, EC 1.3.1.10, 1.3.1.104). Catalysed by enoyl-[acyl-carrier protein] reductase I: fabI; enoyl-[acyl-carrier protein] reductase III: fabL.

## Fatty acid biosynthesis, initiation (module M00082, complete in this genome)
Step 1: Acetyl-CoA <=> Malonyl-CoA. ATP + Acetyl-CoA + HCO3- <=> ADP + Orthophosphate + Malonyl-CoA (R00742, EC 6.4.1.2). Catalysed by acetyl-CoA carboxylase, biotin carboxylase subunit: accC (BAOM_1928), accC (BAOM_3666); acetyl-CoA carboxylase carboxyl transferase subunit alpha: accA (BAOM_4093); acetyl-CoA carboxylase carboxyl transferase subunit beta: accD (BAOM_4094); acetyl-CoA carboxylase biotin carboxyl carrier protein: accB (BAOM_1929), accB (BAOM_3667).
Step 2: Malonyl-CoA => Malonyl-[acyl-carrier protein]. Malonyl-CoA + Acyl-carrier protein <=> CoA + Malonyl-[acyl-carrier protein] (R01626, EC 2.3.1.39). Catalysed by [acyl-carrier-protein] S-malonyltransferase: fabD (BAOM_1619).
Step 3: From the substrate of step 1: Acetyl-CoA => Acetyl-[acyl-carrier protein]. Reaction R01624. No gene is listed for this step.
Step 4: Acetyl-[acyl-carrier protein] + Malonyl-[acyl-carrier protein] => Acetoacetyl-[acp]. Reaction R04355 (fabF), as in step 1 of module M00083.
Alternative to steps 3-4: Acetyl-CoA + Malonyl-[acyl-carrier protein] => Acetoacetyl-[acp]. Acetyl-CoA + Malonyl-[acyl-carrier protein] <=> Acetoacetyl-[acp] + CoA + CO2 (R10707, EC 2.3.1.180). Catalysed by 3-oxoacyl-[acyl-carrier-protein] synthase III: fabH (BAOM_1145).

## Further reactions
Hexadecanoic acid => Palmitoyl-CoA. ATP + Hexadecanoic acid + CoA <=> AMP + Palmitoyl-CoA + Diphosphate (R01280, EC 6.2.1.3). Catalysed by long-chain-fatty-acid---CoA ligase: BAOM_1020, BAOM_1347, BAOM_2186, BAOM_2804, BAOM_4036.
Acyl-[acyl-carrier protein] + Malonyl-[acyl-carrier protein] => 3-Oxoacyl-[acyl-carrier protein]. Acyl-[acyl-carrier protein] + Malonyl-[acyl-carrier protein] <=> 3-Oxoacyl-[acyl-carrier protein] + CO2 + Acyl-carrier protein (R02768, EC 2.3.1.179). Catalysed by 3-oxoacyl-[acyl-carrier-protein] synthase II: fabF.
3-Oxoacyl-[acyl-carrier protein] <=> (3R)-3-Hydroxyacyl-[acyl-carrier protein]. (3R)-3-Hydroxyacyl-[acyl-carrier protein] + NADP+ <=> 3-Oxoacyl-[acyl-carrier protein] + NADPH + H+ (R02767, EC 1.1.1.100). Catalysed by 3-oxoacyl-[acyl-carrier protein] reductase: fabG.
(3R)-3-Hydroxyacyl-[acyl-carrier protein] <=> trans-2,3-Dehydroacyl-[acyl-carrier protein]. (3R)-3-Hydroxyacyl-[acyl-carrier protein] <=> trans-2,3-Dehydroacyl-[acyl-carrier protein] + H2O (R10208, EC 4.2.1.59). Catalysed by 3-hydroxyacyl-[acyl-carrier-protein] dehydratase: fabZ.
trans-2,3-Dehydroacyl-[acyl-carrier protein] <=> Acyl-[acyl-carrier protein]. Acyl-[acyl-carrier protein] + NAD+ <=> trans-2,3-Dehydroacyl-[acyl-carrier protein] + NADH + H+ (R01403, EC 1.3.1.9). Catalysed by enoyl-[acyl-carrier protein] reductase I: fabI.
trans-2,3-Dehydroacyl-[acyl-carrier protein] <=> Acyl-[acyl-carrier protein]. Acyl-[acyl-carrier protein] + NADP+ <=> trans-2,3-Dehydroacyl-[acyl-carrier protein] + NADPH + H+ (R01404, EC 1.3.1.10, 1.3.1.104). Catalysed by enoyl-[acyl-carrier protein] reductase I: fabI; enoyl-[acyl-carrier protein] reductase III: fabL.
Hexadecanoyl-[acp] + Malonyl-[acyl-carrier protein] => 3-Oxostearoyl-[acp]. Hexadecanoyl-[acp] + Malonyl-[acyl-carrier protein] <=> 3-Oxostearoyl-[acp] + Acyl-carrier protein + CO2 (R07762, EC 2.3.1.179). Catalysed by 3-oxoacyl-[acyl-carrier-protein] synthase II: fabF.
3-Oxostearoyl-[acp] <=> (3R)-3-Hydroxyoctadecanoyl-[acyl-carrier protein]. 3-Oxostearoyl-[acp] + NADPH + H+ <=> (3R)-3-Hydroxyoctadecanoyl-[acyl-carrier protein] + NADP+ (R07763, EC 1.1.1.100). Catalysed by 3-oxoacyl-[acyl-carrier protein] reductase: fabG.
(3R)-3-Hydroxyoctadecanoyl-[acyl-carrier protein] <=> (2E)-Octadecenoyl-[acp]. (3R)-3-Hydroxyoctadecanoyl-[acyl-carrier protein] <=> (2E)-Octadecenoyl-[acp] + H2O (R07764, EC 2.3.1.-, 4.2.1.-). Catalysed by 3-hydroxyacyl-[acyl-carrier-protein] dehydratase: fabZ.
(2E)-Octadecenoyl-[acp] <=> Octadecanoyl-[acyl-carrier protein]. (2E)-Octadecenoyl-[acp] + NADH + H+ <=> Octadecanoyl-[acyl-carrier protein] + NAD+ (R07765, EC 1.3.1.9). Catalysed by enoyl-[acyl-carrier protein] reductase I: fabI.
Octadecanoyl-[acyl-carrier protein] => Oleoyl-[acyl-carrier protein]. Octadecanoyl-[acyl-carrier protein] + 2 Reduced ferredoxin + Oxygen + 2 H+ <=> Oleoyl-[acyl-carrier protein] + 2 Oxidized ferredoxin + 2 H2O (R03370, EC 1.14.19.2). Catalysed by acyl-[acyl-carrier protein] desaturase: BAOM_1225.
Hexadecanoyl-[acp] => Hexadecenoyl-[acyl-carrier protein]. Hexadecanoyl-[acp] + 2 Reduced ferredoxin + Oxygen + 2 H+ <=> Hexadecenoyl-[acyl-carrier protein] + 2 Oxidized ferredoxin + 2 H2O (R08161, EC 1.14.19.2). Catalysed by acyl-[acyl-carrier protein] desaturase: BAOM_1225.
Long-chain fatty acid => Long-chain acyl-CoA. ATP + Long-chain fatty acid + CoA <=> AMP + Diphosphate + Long-chain acyl-CoA (R00390, EC 6.2.1.3). Catalysed by long-chain-fatty-acid---CoA ligase: BAOM_1020, BAOM_1347, BAOM_2186, BAOM_2804, BAOM_4036.

## Compounds on the reference map, across all species
Acetyl-CoA; Malonyl-CoA; Palmitoyl-CoA; Acyl-[acyl-carrier protein]; Acyl-carrier protein; Hexadecanoic acid; Malonate; Long-chain fatty acid; 3-Oxoacyl-[acyl-carrier protein]; trans-2,3-Dehydroacyl-[acyl-carrier protein]; (9Z)-Octadecenoic acid; Oleoyl-[acyl-carrier protein]; Malonyl-[acyl-carrier protein]; (3R)-3-Hydroxyacyl-[acyl-carrier protein]; Octadecanoic acid; Decanoic acid; Dodecanoic acid; Long-chain acyl-CoA; Acetyl-[acyl-carrier protein]; Octadecanoyl-[acyl-carrier protein]; cis-Dec-3-enoyl-[acp]; But-2-enoyl-[acyl-carrier protein]; (3R)-3-Hydroxybutanoyl-[acyl-carrier protein]; (3R)-3-Hydroxydecanoyl-[acyl-carrier protein]; (3R)-3-Hydroxyoctanoyl-[acyl-carrier protein]; (3R)-3-Hydroxypalmitoyl-[acyl-carrier protein]; (3R)-3-Hydroxytetradecanoyl-[acyl-carrier protein]; Dodecanoyl-[acyl-carrier protein]; Acetoacetyl-[acp]; Butyryl-[acp]; 3-Oxohexanoyl-[acp]; (3R)-3-Hydroxyhexanoyl-[acyl-carrier protein]; trans-Hex-2-enoyl-[acp]; Hexanoyl-[acp]; 3-Oxooctanoyl-[acp]; trans-Oct-2-enoyl-[acp]; Octanoyl-[acp]; 3-Oxodecanoyl-[acp]; trans-Dec-2-enoyl-[acp]; Decanoyl-[acp]; 3-Oxododecanoyl-[acp]; (3R)-3-Hydroxydodecanoyl-[acyl-carrier protein]; trans-Dodec-2-enoyl-[acp]; 3-Oxotetradecanoyl-[acp]; trans-Tetradec-2-enoyl-[acp]; Tetradecanoyl-[acp]; 3-Oxohexadecanoyl-[acp]; trans-Hexadec-2-enoyl-[acp]; Hexadecanoyl-[acp]; Octanoic acid; Tetradecanoic acid; (9Z)-Hexadecenoic acid; 3-Oxostearoyl-[acp]; (3R)-3-Hydroxyoctadecanoyl-[acyl-carrier protein]; (2E)-Octadecenoyl-[acp]; Hexadecenoyl-[acyl-carrier protein]; Long-chain acyl-[acyl-carrier protein]; n-7 Unsaturated acyl-[acyl-carrier protein]

## Modules complete in this genome
beta-Oxidation, acyl-CoA synthesis (M00086)
Fatty acid biosynthesis, initiation (M00082)
Fatty acid biosynthesis, elongation (M00083)

## Related pathways
Citrate cycle (TCA cycle); Fatty acid degradation; beta-Alanine metabolism; Glycerolipid metabolism; Glycerophospholipid metabolism; Pyruvate metabolism; Lipoic acid metabolism
